Organism: Dioscorea dumetorum
Source: MapMan bin assignment (PLAZA 5.0)

Genes assigned to this bin (2):
- DDU454G0003
- DDU739G0547

MapMan bin: Secondary metabolism > terpenoids > mevalonate pathway > isopentenyl diphosphate isomerase
Identifier: 9.1.1.7
Parent bin: Secondary metabolism > terpenoids > mevalonate pathway
